Carbohydrate-active enzymes of one genome, by CAZy family (locus or protein name [GenBank protein]).
Glycoside Hydrolases (GH) in 952 proteins; GlycosylTransferases (GT) in 1221 proteins; Polysaccharide Lyases (PL) in 70 proteins; Carbohydrate Esterases (CE) in 169 proteins; Auxiliary Activitys (AA) in 104 proteins; Carbohydrate-Binding Modules (CBM) in 224 proteins

GH152
  DS421_16g525220 [QHN84038.1]
  DS421_17g591090 [QHN93250.1]
  DS421_16g562790 [QHN88350.1]
  DS421_17g592960 [QHN93472.1]
  DS421_20g705150 (fragment) [QHN83481.1]
  DS421_17g575150 [QHN91477.1]
  DS421_16g525200 [QHN84036.1]
  DS421_20g697430 (fragment) [QHN82623.1]
  DS421_16g562780 [QHN88349.1]
  DS421_1g08300 [QHO48779.1]
  DS421_3g88420 [QHO58169.1]
  DS421_3g65610 [QHO55485.1]
  DS421_2g36220 [QHO52046.1]
  DS421_3g95990 [QHO59070.1]
  DS421_3g65620 [QHO55486.1]
  DS421_3g101430 [QHO59730.1]
  DS421_3g62200 [QHO55070.1]
  DS421_2g34680 [QHO51878.1]
  DS421_1g08290 [QHO48778.1]
  DS421_15g494380 [QHO10989.1]
  DS421_14g465000 [QHO07589.1]
  DS421_13g427830 [QHO02910.1]
  DS421_14g462960 [QHO07357.1]
  DS421_18g614550 [QHN95997.1]
  DS421_13g432950 [QHO03529.1]
  DS421_13g396960 [QHN99336.1]
  DS421_15g494370 [QHO10988.1]
  DS421_13g421310 [QHO02143.1]
  DS421_18g629740 (fragment) [QHN97715.1]
  DS421_14g481030 (fragment) [QHO09412.1]
  DS421_4g123570 [QHO38802.1]
  DS421_8g247610 [QHO32174.1]
  DS421_6g184490 [QHO46108.1]
  DS421_4g114030 [QHO37728.1]
  DS421_4g120650 [QHO38470.1]
  DS421_5g137160 [QHO40402.1]
  DS421_5g150640 [QHO42009.1]
  DS421_5g137150 [QHO40401.1]
  DS421_5g150630 [QHO42008.1]
  DS421_6g184480 [QHO46106.1]
  DS421_12g386310 [QHO26055.1]
  DS421_12g386320 [QHO26056.1]
  DS421_12g386300 [QHO26054.1]
  DS421_12g354340 [QHO22336.1]
  DS421_8g224790 [QHO29399.1]
  DS421_11g318080 [QHO18145.1]
  DS421_11g318090 [QHO18146.1]
  DS421_12g386330 [QHO26057.1]
  DS421_10g309270 [QHO17096.1]
GH152+GH18
  DS421_9g255430 [QHO33104.1]
GH188
  DS421_1g14240 [QHO49471.1]
  DS421_11g332110 (fragment) [QHO19788.1]
GHnc
  DS421_16g537650 [QHN85463.1]
  DS421_18g623510 [QHN96983.1]
  DS421_6g180830 [QHO45654.1]
  DS421_7g214150 [QHO28145.1]
GHnc+CBM43
  DS421_1g11610 (fragment) [QHO49165.1]
  DS421_15g489560 (fragment) [QHO10406.1]
  DS421_5g138830 (fragment) [QHO40628.1]
  DS421_11g328920 (fragment) [QHO19435.1]
GT1
  DS421_20g694710 (ABA-uridine diphosphate glucosyltransferase; Ugt73b4) [QHN82308.1]
  DS421_19g672960 [QHN79789.1]
  DS421_19g646820 [QHN76766.1]
  DS421_16g548910 [QHN86747.1]
  DS421_20g706910 [QHN83695.1]
  DS421_16g562680 (fragment) [QHN88337.1]
  DS421_20g684780 (fragment) [QHN81199.1]
  DS421_20g685250 [QHN81250.1]
  DS421_16g554560 [QHN87377.1]
  DS421_17g588330 [QHN92939.1]
  DS421_16g555740 [QHN87510.1]
  DS421_16g555610 [QHN87497.1]
  DS421_20g705910 [QHN83574.1]
  DS421_20g693170 [QHN82147.1]
  DS421_17g569580 [QHN90804.1]
  DS421_20g706890 [QHN83692.1]
  DS421_20g694650 [QHN82301.1]
  DS421_20g703950 [QHN83343.1]
  DS421_17g579070 [QHN91907.1]
  DS421_20g690030 [QHN81794.1]
  DS421_20g707090 (fragment) [QHN83713.1]
  DS421_20g707060 (fragment) [QHN83710.1]
  DS421_17g576890 [QHN91668.1]
  DS421_16g555480 [QHN87482.1]
  DS421_16g551220 (fragment) [QHN87004.1]
  DS421_20g707180 [QHN83722.1]
  DS421_16g543920 [QHN86191.1]
  DS421_16g559450 [QHN87943.1]
  DS421_20g706900 [QHN83693.1]
  DS421_20g684770 [QHN81198.1]
  DS421_20g707150 [QHN83719.1]
  DS421_19g667800 (fragment) [QHN79168.1]
  DS421_20g693160 (fragment) [QHN82146.1]
  DS421_16g562690 (fragment) [QHN88338.1]
  DS421_17g581570 [QHN92195.1]
  DS421_17g578500 (fragment) [QHN91845.1]
  DS421_16g559480 [QHN87946.1]
  DS421_20g694660 [QHN82302.1]
  DS421_20g707110 (fragment) [QHN83715.1]
  DS421_16g529370 [QHN84524.1]
  DS421_16g567210 [QHN88875.1]
  DS421_17g569630 (fragment) [QHN90809.1]
  DS421_20g707100 [QHN83714.1]
  DS421_19g648850 [QHN77000.1]
  DS421_20g707050 (fragment) [QHN83709.1]
  DS421_17g573380 [QHN91265.1]
  DS421_19g636180 [QHN75539.1]
  DS421_16g555450 [QHN87477.1]
  DS421_20g707360 [QHN83740.1]
  DS421_16g559440 [QHN87942.1]
  DS421_20g705900 [QHN83573.1]
  DS421_20g707080 (fragment) [QHN83712.1]
  DS421_16g554550 [QHN87376.1]
  DS421_20g707120 (fragment) [QHN83716.1]
  DS421_20g683870 [QHN81088.1]
  DS421_16g567240 [QHN88878.1]
  DS421_19g662130 [QHN78534.1]
  DS421_16g567200 [QHN88874.1]
  DS421_20g690020 [QHN81793.1]
  DS421_20g684790 (fragment) [QHN81200.1]
  DS421_20g694910 [QHN82334.1]
  DS421_20g684320 [QHN81140.1]
  DS421_16g555190 [QHN87449.1]
  DS421_17g599100 [QHN94189.1]
  DS421_19g635310 [QHN75436.1]
  DS421_20g707070 (fragment) [QHN83711.1]
  DS421_17g582690 [QHN92318.1]
  DS421_20g683690 [QHN81068.1]
  DS421_19g672950 [QHN79788.1]
  DS421_20g707170 [QHN83721.1]
  DS421_20g688580 [QHN81633.1]
  DS421_20g706160 [QHN83604.1]
  DS421_17g581530 [QHN92191.1]
  DS421_20g683180 [QHN81014.1]
  DS421_16g537550 [QHN85452.1]
  DS421_3g74870 [QHO56570.1]
  DS421_1g05120 [QHO48409.1]
  DS421_3g76620 [QHO56774.1]
  DS421_2g38670 [QHO52358.1]
  DS421_3g86240 [QHO57904.1]
  DS421_3g101670 [QHO59756.1]
  DS421_2g34590 [QHO51868.1]
  DS421_1g10960 [QHO49094.1]
  DS421_2g55930 (fragment) [QHO54344.1]
  DS421_3g102890 [QHO59908.1]
  DS421_1g26650 [QHO50946.1]
  DS421_2g56270 [QHO54380.1]
  DS421_2g56300 [QHO54385.1]
  DS421_2g35580 [QHO51978.1]
  DS421_1g13690 [QHO49407.1]
  DS421_2g38480 [QHO52332.1]
  DS421_2g37880 [QHO52256.1]
  DS421_2g38660 (fragment) [QHO52357.1]
  DS421_2g36740 [QHO52110.1]
  DS421_2g40880 (fragment) [QHO52637.1]
  DS421_2g38570 [QHO52341.1]
  DS421_3g72730 [QHO56320.1]
  DS421_2g56310 [QHO54386.1]
  DS421_2g53080 [QHO54029.1]
  DS421_3g74860 [QHO56569.1]
  DS421_2g38650 [QHO52356.1]
  DS421_1g10800 [QHO49074.1]
  DS421_3g79120 [QHO57068.1]
  DS421_3g74880 (fragment) [QHO56571.1]
  DS421_2g58420 (fragment) [QHO54619.1]
  DS421_2g38470 [QHO52331.1]
  DS421_3g97500 [QHO59240.1]
  DS421_3g62950 [QHO55161.1]
  DS421_3g60550 [QHO54870.1]
  DS421_1g21860 (fragment) [QHO50359.1]
  DS421_2g34580 (fragment) [QHO51867.1]
  DS421_3g60540 (fragment) [QHO54869.1]
  DS421_3g74890 (fragment) [QHO56572.1]
  DS421_2g49980 [QHO53670.1]
  DS421_3g62860 (fragment) [QHO55150.1]
  DS421_1g05110 [QHO48408.1]
  DS421_1g10970 [QHO49095.1]
  DS421_3g92900 [QHO58707.1]
  DS421_3g67940 (fragment) [QHO55764.1]
  DS421_3g67950 (fragment) [QHO55765.1]
  DS421_1g26660 [QHO50947.1]
  DS421_3g96170 [QHO59089.1]
  DS421_1g05130 [QHO48410.1]
  DS421_3g60560 [QHO54871.1]
  DS421_3g97480 [QHO59238.1]
  DS421_2g36730 [QHO52109.1]
  DS421_3g96190 [QHO59091.1]
  DS421_1g10930 (fragment) [QHO49091.1]
  DS421_2g38680 [QHO52359.1]
  DS421_2g34710 [QHO51881.1]
  DS421_13g391240 (fragment) [QHN98638.1]
  DS421_13g406180 [QHO00395.1]
  DS421_14g479710 (fragment) [QHO09256.1]
  DS421_14g473700 (fragment) [QHO08558.1]
  DS421_14g479700 [QHO09255.1]
  DS421_15g496240 [QHO11217.1]
  DS421_13g408440 (fragment) [QHO00675.1]
  DS421_14g478190 (fragment) [QHO09079.1]
  DS421_18g612640 / UGT79B165 [QHN95774.1]
  DS421_14g488630 [QHO10301.1]
  DS421_14g479640 (fragment) [QHO09249.1]
  DS421_18g612610 / UGT79B163 [QHN95771.1]
  DS421_14g457170 (fragment) [QHO06714.1]
  DS421_18g612400 (fragment) [QHN95750.1]
  DS421_13g428020 [QHO02936.1]
  DS421_14g475890 (fragment) [QHO08808.1]
  DS421_15g491420 [QHO10645.1]
  DS421_13g406220 (fragment) [QHO00399.1]
  DS421_13g438310 (fragment) [QHO04181.1]
  DS421_18g612680 [QHN95778.1]
GT1
  DS421_14g487850 [QHO10207.1]
  DS421_18g605170 [QHN94918.1]
  DS421_15g502800 [QHO11964.1]
  DS421_18g612370 (fragment) [QHN95747.1]
  DS421_14g479010 [QHO09172.1]
  DS421_13g434360 [QHO03699.1]
  DS421_14g477230 [QHO08967.1]
  DS421_13g406170 [QHO00394.1]
  DS421_14g487910 [QHO10213.1]
  DS421_14g454640 (fragment) [QHO06437.1]
  DS421_13g429230 [QHO03072.1]
  DS421_13g406210 [QHO00398.1]
  DS421_14g487900 [QHO10212.1]
  DS421_13g433140 (fragment) [QHO03550.1]
  DS421_14g479760 [QHO09261.1]
  DS421_14g487810 [QHO10203.1]
  DS421_13g443900 (fragment) [QHO04876.1]
  DS421_13g438280 [QHO04178.1]
  DS421_14g479670 [QHO09252.1]
  DS421_13g409120 [QHO00757.1]
  DS421_13g389500 [QHN98432.1]
  DS421_14g479600 (fragment) [QHO09245.1]
  DS421_13g408450 (fragment) [QHO00676.1]
  DS421_14g487940 [QHO10216.1]
  DS421_15g490140 [QHO10483.1]
  DS421_14g477200 [QHO08963.1]
  DS421_13g389510 [QHN98433.1]
  DS421_14g478230 [QHO09083.1]
  DS421_13g408000 [QHO00618.1]
  DS421_14g479660 [QHO09251.1]
  DS421_13g389520 [QHN98434.1]
  DS421_13g389550 [QHN98437.1]
  DS421_14g477180 [QHO08961.1]
  DS421_15g490150 [QHO10484.1]
  DS421_14g487840 [QHO10206.1]
  DS421_15g491440 [QHO10647.1]
  DS421_14g477220 [QHO08966.1]
  DS421_14g487880 [QHO10210.1]
  DS421_18g629050 [QHN97632.1]
  DS421_13g438320 (fragment) [QHO04182.1]
  DS421_14g478170 [QHO09077.1]
  DS421_14g479770 [QHO09262.1]
  DS421_13g391220 [QHN98636.1]
  DS421_14g488680 [QHO10306.1]
  DS421_15g502790 [QHO11963.1]
  DS421_13g425710 [QHO02666.1]
  DS421_14g479000 [QHO09171.1]
  DS421_13g428030 [QHO02937.1]
  DS421_18g612340 (fragment) [QHN95744.1]
  DS421_18g612390 (fragment) [QHN95749.1]
  DS421_13g399350 [QHN99607.1]
  DS421_14g479680 [QHO09253.1]
  DS421_14g487960 [QHO10218.1]
  DS421_14g479620 [QHO09247.1]
  DS421_13g438290 [QHO04179.1]
  DS421_14g479780 [QHO09263.1]
  DS421_14g487830 [QHO10205.1]
  DS421_14g487950 [QHO10217.1]
  DS421_18g612700 (fragment) [QHN95780.1]
  DS421_14g487920 [QHO10214.1]
  DS421_18g612590 / UGT79B157 / UGT79B158 / UGT79B161 [QHN95769.1]
  DS421_13g394050 [QHN98989.1]
  DS421_14g479720 (fragment) [QHO09257.1]
  DS421_14g478160 [QHO09076.1]
  DS421_13g391250 (fragment) [QHN98639.1]
  DS421_15g505180 [QHO12237.1]
  DS421_14g475920 [QHO08811.1]
  DS421_13g429210 [QHO03070.1]
  DS421_14g478180 (fragment) [QHO09078.1]
  DS421_13g438340 [QHO04184.1]
  DS421_13g393860 [QHN98963.1]
  DS421_13g445970 (fragment) [QHO05123.1]
  DS421_14g479650 [QHO09250.1]
  DS421_13g401960 (fragment) [QHN99913.1]
  DS421_14g487870 (fragment) [QHO10209.1]
  DS421_14g479610 [QHO09246.1]
  DS421_14g451190 (fragment) [QHO06038.1]
  DS421_13g410600 [QHO00932.1]
  DS421_18g612300 (fragment) [QHN95740.1]
  DS421_14g477160 [QHO08959.1]
  DS421_18g612690 [QHN95779.1]
  DS421_14g487820 [QHO10204.1]
  DS421_18g624890 [QHN97147.1]
  DS421_18g612600 [QHN95770.1]
  DS421_15g491410 [QHO10644.1]
  DS421_13g416110 [QHO01552.1]
  DS421_14g487930 [QHO10215.1]
  DS421_13g438300 [QHO04180.1]
  DS421_14g477210 [QHO08965.1]
  DS421_13g391260 (fragment) [QHN98640.1]
  DS421_15g499710 [QHO11623.1]
  DS421_6g193470 [QHO47109.1]
  DS421_5g139370 [QHO40700.1]
  DS421_6g196070 (fragment) [QHO47415.1]
  DS421_6g194880 [QHO47265.1]
  DS421_6g196790 [QHO47503.1]
  DS421_4g133120 [QHO39899.1]
  DS421_4g134040 [QHO40009.1]
  DS421_4g115560 (fragment) [QHO37893.1]
  DS421_8g242130 (fragment) [QHO31508.1]
  DS421_4g134010 [QHO40006.1]
  DS421_4g134030 [QHO40008.1]
  DS421_5g140570 (fragment) [QHO40842.1]
  DS421_5g169790 [QHO44271.1]
  DS421_5g168690 [QHO44142.1]
  DS421_5g139380 [QHO40701.1]
  DS421_6g195960 [QHO47401.1]
  DS421_5g169190 [QHO44199.1]
  DS421_6g191640 [QHO46897.1]
  DS421_5g164220 [QHO43614.1]
  DS421_8g248660 (ABA-uridine diphosphate glucosyltransferase; Ugt71k1) [QHO32304.1]
  DS421_5g148700 (fragment) [QHO41777.1]
  DS421_6g180760 [QHO45646.1]
  DS421_9g264090 [QHO34107.1]
  DS421_4g121170 (fragment) [QHO38527.1]
  DS421_5g170680 [QHO44387.1]
  DS421_5g148790 (fragment) [QHO41787.1]
  DS421_4g133050 [QHO39891.1]
  DS421_8g242100 / UGT79B159 [QHO31505.1]
  DS421_4g131850 [QHO39750.1]
  DS421_5g151450 [QHO42113.1]
  DS421_9g267980 (fragment) [QHO34560.1]
  DS421_8g247120 [QHO32098.1]
  DS421_5g134680 [QHO40088.1]
  DS421_6g173850 (fragment) [QHO44803.1]
  DS421_4g133010 [QHO39887.1]
  DS421_4g133980 [QHO40003.1]
  DS421_6g195950 [QHO47400.1]
  DS421_9g274980 [QHO35381.1]
  DS421_9g279690 [QHO35949.1]
  DS421_6g196610 [QHO47482.1]
  DS421_8g242090 / UGT79B166 (fragment) [WMX26728.1]
  DS421_6g187350 [QHO46432.1]
  DS421_4g133090 [QHO39896.1]
  DS421_6g196950 [QHO47519.1]
  DS421_6g196690 [QHO47492.1]
  DS421_8g242110 / UGT79B164 (fragment) [QHO31506.1]
  DS421_5g145100 [QHO41367.1]
  DS421_9g264080 [QHO34106.1]
  DS421_5g170670 [QHO44386.1]
  DS421_4g133990 [QHO40004.1]
  DS421_8g233880 [QHO30511.1]
  DS421_4g133070 [QHO39893.1]
  DS421_5g168130 [QHO44076.1]
  DS421_5g153600 [QHO42372.1]
  DS421_9g276890 [QHO35607.1]
  DS421_8g242200 (fragment) [QHO31515.1]
  DS421_5g140590 [QHO40844.1]
  DS421_6g196060 (fragment) [QHO47414.1]
  DS421_4g133110 (fragment) [QHO39898.1]
GT1
  DS421_4g134080 [QHO40013.1]
  DS421_8g242050 (fragment) [QHO31500.1]
  DS421_8g242190 / UGT79B160 [QHO31514.1]
  DS421_9g284620 [QHO36539.1]
  DS421_4g133030 [QHO39889.1]
  DS421_5g168120 [QHO44075.1]
  DS421_5g152810 (fragment) [QHO42282.1]
  DS421_9g262410 [QHO33905.1]
  DS421_1g00070 (fragment) [QHO47765.1]
  DS421_9g279710 [QHO35951.1]
  DS421_6g196430 [QHO47460.1]
  DS421_8g242160 (fragment) [QHO31511.1]
  DS421_4g134020 [QHO40007.1]
  DS421_12g355390 [QHO22452.1]
  DS421_10g310810 [QHO17281.1]
  DS421_11g345340 [QHO21285.1]
  DS421_11g328070 [QHO19347.1]
  DS421_10g301010 (fragment) [QHO16130.1]
  DS421_7g211600 [QHO27857.1]
  DS421_10g310740 (fragment) [QHO17274.1]
  DS421_7g217290 [QHO28507.1]
  DS421_10g310730 (fragment) [QHO17272.1]
  DS421_10g307720 (fragment) [QHO16915.1]
  DS421_12g386290 [QHO26053.1]
  DS421_11g345350 [QHO21286.1]
  DS421_15g508660 [QHO12638.1]
  DS421_12g358360 [QHO22814.1]
  DS421_7g213290 [QHO28051.1]
  DS421_7g204340 [QHO27015.1]
  DS421_11g320910 [QHO18480.1]
  DS421_12g377930 (fragment) [QHO25071.1]
  DS421_10g293270 (fragment) [QHO15245.1]
  DS421_10g310720 [QHO17270.1]
  DS421_12g357190 [QHO22672.1]
  DS421_15g524170 [QHO14434.1]
  DS421_11g344750 (fragment) [QHO21216.1]
  DS421_10g292340 [QHO15140.1]
  DS421_7g213260 [QHO28048.1]
  DS421_11g350370 [QHO21870.1]
  DS421_10g292810 (fragment) [QHO15196.1]
  DS421_10g310820 [QHO17282.1]
  DS421_10g310890 [QHO17289.1]
  DS421_12g386280 [QHO26052.1]
  DS421_10g308240 [QHO16973.1]
  DS421_10g288710 [QHO14725.1]
  DS421_12g353590 [QHO22255.1]
  DS421_12g377890 [QHO25067.1]
  DS421_15g514690 (fragment) [QHO13342.1]
  DS421_8g230450 [QHO30100.1]
  DS421_7g213270 (fragment) [QHO28049.1]
  DS421_12g371890 [QHO24398.1]
  DS421_10g309960 [QHO17177.1]
  DS421_12g358260 [QHO22799.1]
  DS421_12g353700 [QHO22267.1]
  DS421_7g198950 [QHO26366.1]
  DS421_7g209410 [QHO27597.1]
  DS421_11g328200 [QHO19360.1]
  DS421_10g310710 [QHO17269.1]
  DS421_12g358370 [QHO22815.1]
  DS421_7g199030 (fragment) [QHO26375.1]
  DS421_10g299240 [QHO15935.1]
  DS421_11g344790 (fragment) [QHO21220.1]
  DS421_12g353690 [QHO22266.1]
  DS421_15g523600 [QHO14370.1]
  DS421_10g292800 [QHO15195.1]
  DS421_11g320900 [QHO18479.1]
  DS421_12g358160 [QHO22786.1]
  DS421_10g310870 [QHO17287.1]
  DS421_10g310780 [QHO17278.1]
  DS421_10g299260 [QHO15937.1]
  DS421_10g310900 [QHO17290.1]
  DS421_10g311050 [QHO17307.1]
  DS421_12g363650 [QHO23449.1]
  DS421_15g523610 [QHO14371.1]
  DS421_12g377910 [QHO25069.1]
  DS421_11g328180 [QHO19358.1]
  DS421_12g369000 [QHO24064.1]
  DS421_12g358150 (fragment) [QHO22785.1]
  DS421_10g289180 [QHO14777.1]
  DS421_11g331370 [QHO19709.1]
  DS421_10g310790 [QHO17279.1]
  DS421_7g207710 [QHO27402.1]
  DS421_10g309950 [QHO17176.1]
  DS421_12g355400 [QHO22453.1]
  DS421_10g310120 [QHO17199.1]
  DS421_11g328120 (fragment) [QHO19352.1]
  DS421_10g295800 [QHO15547.1]
  DS421_11g325830 (fragment) [QHO19081.1]
  DS421_7g204350 [QHO27016.1]
  DS421_10g291870 [QHO15086.1]
  DS421_12g353550 [QHO22250.1]
  DS421_12g358380 [QHO22816.1]
  DS421_11g327970 [QHO19334.1]
  DS421_11g320890 [QHO18478.1]
  DS421_12g377940 [QHO25072.1]
  DS421_10g310910 [QHO17291.1]
  DS421_7g215380 [QHO28289.1]
  DS421_10g310830 (fragment) [QHO17283.1]
  DS421_7g211580 [QHO27855.1]
GT1+GT1
  DS421_17g582700 (fragment) [QHN92319.1]
  DS421_7g213280 (fragment) [QHO28050.1]
GT2
  DS421_16g544720 [QHN86276.1]
  DS421_20g694210 (fragment) [QHN82256.1]
  DS421_20g680020 (fragment) [QHN80650.1]
  DS421_16g565210 [QHN88642.1]
  DS421_16g531800 [QHN84798.1]
  DS421_19g641970 (fragment) [QHN76219.1]
  DS421_19g651220 [QHN77277.1]
  DS421_20g686150 (fragment) [QHN81356.1]
  DS421_16g543150 (fragment) [QHN86109.1]
  DS421_20g707900 (fragment) [QHN83798.1]
  DS421_16g568790 [QHN89044.1]
  DS421_19g665860 (fragment) [QHN78949.1]
  DS421_20g698630 (fragment) [QHN82762.1]
  DS421_19g663540 [QHN78693.1]
  DS421_16g560960 [QHN88128.1]
  DS421_19g667760 [QHN79163.1]
  DS421_19g634960 [QHN75384.1]
  DS421_16g558310 [QHN87811.1]
  DS421_19g645280 [QHN76595.1]
  DS421_19g660960 [QHN78388.1]
  DS421_3g95080 [QHO58968.1]
  DS421_3g95320 [QHO58997.1]
  DS421_3g85810 (fragment) [QHO57856.1]
  DS421_3g104720 [QHO60121.1]
  DS421_3g71170 (fragment) [QHO56138.1]
  DS421_3g60020 [QHO54805.1]
  DS421_2g37260 (fragment) [QHO52172.1]
  DS421_1g22520 [QHO50441.1]
  DS421_3g91290 [QHO58514.1]
  DS421_2g43130 (fragment) [QHO52897.1]
  DS421_3g71370 [QHO56162.1]
  DS421_3g68200 [QHO55798.1]
  DS421_13g406270 (fragment) [QHO00404.1]
  DS421_13g423900 [QHO02447.1]
  DS421_18g608350 [QHN95298.1]
  DS421_18g626320 [QHN97316.1]
  DS421_14g447070 [QHO05534.1]
  DS421_13g415510 (fragment) [QHO01487.1]
  DS421_13g427230 [QHO02842.1]
  DS421_15g496270 [QHO11222.1]
  DS421_18g629330 [QHN97666.1]
  DS421_14g459520 [QHO06968.1]
  DS421_18g608390 [QHN95302.1]
  DS421_14g459860 [QHO07010.1]
  DS421_17g601140 [QHN94430.1]
  DS421_13g443830 (fragment) [QHO04864.1]
  DS421_13g399590 [QHN99636.1]
  DS421_13g436280 [QHO03931.1]
  DS421_13g390720 [QHN98574.1]
  DS421_18g630320 [QHN97778.1]
  DS421_13g440730 [QHO04493.1]
  DS421_18g612660 (fragment) [QHN95776.1]
  DS421_13g440340 [QHO04436.1]
  DS421_18g631900 [QHN97959.1]
  DS421_13g417900 [QHO01757.1]
  DS421_18g608400 [QHN95303.1]
  DS421_14g484370 [QHO09799.1]
  DS421_18g607070 [QHN95152.1]
  DS421_13g402970 [QHO00036.1]
  DS421_13g439290 [QHO04301.1]
  DS421_15g496490 (fragment) [QHO11248.1]
  DS421_5g168720 [QHO44145.1]
  DS421_8g239130 [QHO31152.1]
  DS421_4g117770 [QHO38137.1]
  DS421_9g284670 [QHO36544.1]
  DS421_5g170200 [QHO44320.1]
  DS421_6g186770 (fragment) [QHO46368.1]
  DS421_6g187870 [QHO46488.1]
  DS421_5g163560 [QHO43536.1]
  DS421_5g148770 [QHO41785.1]
  DS421_9g260790 [QHO33729.1]
  DS421_6g189040 (fragment) [QHO46613.1]
  DS421_8g249180 [QHO32365.1]
  DS421_9g275890 [QHO35488.1]
  DS421_4g117330 [QHO38091.1]
  DS421_9g266040 [QHO34333.1]
  DS421_8g239160 [QHO31155.1]
  DS421_9g274110 [QHO35271.1]
  DS421_8g237870 [QHO31006.1]
  DS421_1g03080 [QHO48140.1]
  DS421_8g247980 [QHO32220.1]
  DS421_5g158060 (fragment) [QHO42883.1]
  DS421_8g245200 [QHO31869.1]
  DS421_4g106850 [QHO36870.1]
  DS421_8g247320 [QHO32138.1]
  DS421_1g03070 [QHO48139.1]
  DS421_5g171660 [QHO44521.1]
  DS421_6g175750 [QHO45048.1]
  DS421_11g349720 [QHO21791.1]
  DS421_12g385950 [QHO26010.1]
  DS421_10g317630 [QHO18090.1]
  DS421_7g200440 [QHO26538.1]
  DS421_7g200450 [QHO26541.1]
  DS421_11g323100 [QHO18744.1]
  DS421_10g317640 (fragment) [QHO18091.1]
  DS421_8g232620 [QHO30369.1]
  DS421_11g323090 [QHO18742.1]
  DS421_10g288300 [QHO14674.1]
  DS421_8g231070 (fragment) [QHO30174.1]
  DS421_10g303800 [QHO16466.1]
  DS421_12g362830 [QHO23362.1]
  DS421_15g509560 [QHO12746.1]
  DS421_10g314730 [QHO17741.1]
  DS421_7g200460 [QHO26542.1]
  DS421_15g524220 [QHO14440.1]
  DS421_10g298920 (fragment) [QHO15901.1]
GT4
  DS421_20g708230 (digalactosyldiacylglycerol synthase 1; Dgd1) [QHN83835.1]
  DS421_17g592200 [QHN93383.1]
  DS421_17g597300 [QHN93976.1]
  DS421_17g579660 [QHN91978.1]
  DS421_16g531640 [QHN84781.1]
  DS421_19g649950 (fragment) [QHN77126.1]
  DS421_19g637920 [QHN75744.1]
  DS421_19g649940 (fragment) [QHN77125.1]
  DS421_3g94360 [QHO58883.1]
  DS421_1g23710 [QHO50594.1]
  DS421_2g53450 [QHO54072.1]
  DS421_3g96940 [QHO59171.1]
  DS421_3g83770 [QHO57619.1]
  DS421_1g19580 [QHO50084.1]
  DS421_14g446470 [QHO05458.1]
  DS421_18g605530 [QHN94958.1]
  DS421_13g428710 [QHO03013.1]
  DS421_14g473510 [QHO08536.1]
  DS421_18g603060 [QHN94653.1]
  DS421_13g426340 [QHO02744.1]
  DS421_18g618010 [QHN96389.1]
  DS421_14g451980 [QHO06122.1]
  DS421_13g415680 [QHO01504.1]
  DS421_18g625240 [QHN97184.1]
  DS421_9g286680 [QHO36784.1]
  DS421_8g234590 [QHO30594.1]
  DS421_9g255120 [QHO33071.1]
  DS421_8g239110 (fragment) [QHO31150.1]
  DS421_9g265000 [QHO34210.1]
  DS421_4g129840 [QHO39521.1]
  DS421_4g108500 (fragment) [QHO37081.1]
  DS421_4g124220 (fragment) [QHO38875.1]
  DS421_5g162770 [QHO43430.1]
  DS421_6g175630 [QHO45033.1]
  DS421_9g286690 [QHO36785.1]
  DS421_8g224020 [QHO29295.1]
  DS421_10g314000 [QHO17657.1]
  DS421_7g215600 [QHO28314.1]
  DS421_10g311850 [QHO17400.1]
  DS421_15g510730 [QHO12881.1]
  DS421_7g222360 [QHO29098.1]
  DS421_10g305480 (fragment) [QHO16666.1]
  DS421_11g348610 [QHO21653.1]
  DS421_12g374500 [QHO24700.1]
  DS421_7g209850 [QHO27649.1]
  DS421_12g384710 [QHO25872.1]
GT5
  DS421_19g656760 [QHN77891.1]
  DS421_17g594860 [QHN93696.1]
  DS421_20g705770 [QHN83557.1]
  DS421_3g103900 [QHO60027.1]
  DS421_2g37430 [QHO52191.1]
  DS421_14g479040 [QHO09175.1]
  DS421_14g488600 [QHO10298.1]
  DS421_18g626160 [QHN97297.1]
  DS421_13g435340 [QHO03811.1]
  DS421_5g160360 (fragment) [QHO43150.1]
  DS421_5g171090 [QHO44443.1]
  DS421_12g356740 [QHO22609.1]
  DS421_8g227330 [QHO29716.1]
  DS421_10g309840 [QHO17165.1]
GT8
  DS421_17g571690 [QHN91062.1]
  DS421_17g593030 [QHN93479.1]
  DS421_19g649200 [QHN77038.1]
  DS421_17g594020 [QHN93595.1]
  DS421_19g650670 (fragment) [QHN77212.1]
  DS421_16g562950 [QHN88367.1]
  DS421_16g558800 (fragment) [QHN87868.1]
  DS421_16g536340 [QHN85318.1]
  DS421_20g708700 [QHN83891.1]
  DS421_16g563740 [QHN88462.1]
  DS421_20g706730 [QHN83675.1]
  DS421_16g535090 [QHN85175.1]
  DS421_20g702430 [QHN83180.1]
  DS421_19g645920 [QHN76668.1]
  DS421_20g704110 [QHN83361.1]
  DS421_20g702320 [QHN83168.1]
  DS421_19g655000 [QHN77701.1]
  DS421_16g556100 [QHN87549.1]
  DS421_20g704880 [QHN83450.1]
  DS421_16g531810 [QHN84799.1]
  DS421_16g532690 [QHN84897.1]
  DS421_16g526150 [QHN84151.1]
  DS421_19g645830 (fragment) [QHN76658.1]
  DS421_16g534010 [QHN85055.1]
  DS421_19g649230 [QHN77041.1]
  DS421_20g699060 [QHN82808.1]
  DS421_19g652830 (fragment) [QHN77454.1]
  DS421_2g58080 [QHO54584.1]
  DS421_1g06960 [QHO48617.1]
  DS421_2g36140 [QHO52038.1]
  DS421_1g31470 [QHO51506.1]
  DS421_2g40680 [QHO52607.1]
  DS421_3g73310 [QHO56393.1]
  DS421_2g59080 [QHO54696.1]
  DS421_1g14440 [QHO49497.1]
  DS421_1g28580 [QHO51167.1]
  DS421_13g394030 [QHN98986.1]
  DS421_14g472450 [QHO08419.1]
  DS421_15g491300 [QHO10630.1]
  DS421_15g506680 [QHO12411.1]
  DS421_14g479510 [QHO09236.1]
  DS421_14g471580 [QHO08324.1]
  DS421_14g463890 [QHO07466.1]
  DS421_14g488060 [QHO10228.1]
  DS421_13g404720 [QHO00228.1]
  DS421_18g610340 [QHN95512.1]
  DS421_15g500070 [QHO11661.1]
  DS421_18g612970 [QHN95811.1]
  DS421_14g453090 [QHO06248.1]
  DS421_14g450100 [QHO05912.1]
  DS421_4g111940 [QHO37484.1]
  DS421_9g268580 [QHO34630.1]
  DS421_6g197290 [QHO47556.1]
  DS421_6g183290 [QHO45966.1]
  DS421_9g264420 [QHO34142.1]
  DS421_6g175760 [QHO45049.1]
  DS421_6g176320 (fragment) [QHO45113.1]
  DS421_4g109570 [QHO37216.1]
  DS421_9g267350 [QHO34491.1]
  DS421_5g140450 [QHO40828.1]
  DS421_9g264440 (fragment) [QHO34144.1]
  DS421_4g115930 [QHO37940.1]
  DS421_5g144710 (fragment) [QHO41323.1]
  DS421_9g261460 [QHO33803.1]
  DS421_6g179980 [QHO45558.1]
  DS421_9g265570 [QHO34279.1]
  DS421_9g261410 [QHO33796.1]
  DS421_8g240280 [QHO31286.1]
  DS421_8g242440 [QHO31540.1]
  DS421_6g178310 [QHO45356.1]
  DS421_5g165520 [QHO43775.1]
  DS421_4g129020 [QHO39425.1]
  DS421_4g128320 [QHO39347.1]
  DS421_9g267290 (fragment) [QHO34482.1]
  DS421_7g210820 [QHO27763.1]
  DS421_8g226660 [QHO29630.1]
  DS421_12g381270 [QHO25461.1]
  DS421_10g310850 (fragment) [QHO17285.1]
  DS421_11g345450 [QHO21297.1]
  DS421_7g202680 [QHO26804.1]
  DS421_12g380270 [QHO25339.1]
  DS421_10g312350 [QHO17457.1]
  DS421_11g332450 [QHO19827.1]
  DS421_10g308350 [QHO16985.1]
  DS421_11g342700 [QHO20985.1]
  DS421_11g340820 [QHO20766.1]
  DS421_10g304230 [QHO16520.1]
  DS421_10g310590 [QHO17255.1]
  DS421_10g309080 [QHO17069.1]
GT10
  DS421_20g694320 (fragment) [QHN82267.1]
  DS421_19g666840 [QHN79060.1]
  DS421_9g285320 [QHO36617.1]
  DS421_10g300690 [QHO16096.1]
GT13
  DS421_1g01920 [QHO47995.1]
  DS421_11g324620 [QHO18925.1]
GT14
  DS421_19g636010 [QHN75518.1]
  DS421_19g672650 [QHN79752.1]
  DS421_16g548630 [QHN86717.1]
  DS421_20g705280 [QHN83495.1]
  DS421_20g686050 (fragment) [QHN81346.1]
  DS421_20g686060 (fragment) [QHN81347.1]
  DS421_1g29820 [QHO51314.1]
  DS421_3g73420 [QHO56404.1]
  DS421_3g71990 [QHO56234.1]
  DS421_3g78320 [QHO56965.1]
  DS421_14g478290 [QHO09091.1]
  DS421_13g413400 [QHO01243.1]
  DS421_18g616530 [QHN96215.1]
  DS421_13g409600 [QHO00811.1]
  DS421_14g464680 [QHO07552.1]
  DS421_13g404800 [QHO00236.1]
  DS421_18g610370 [QHN95515.1]
  DS421_8g240330 [QHO31292.1]
  DS421_4g121830 (fragment) [QHO38603.1]
  DS421_6g191300 (fragment) [QHO46858.1]
  DS421_9g253760 [QHO32911.1]
  DS421_8g244340 [QHO31768.1]
  DS421_5g165050 [QHO43721.1]
  DS421_9g280020 [QHO35991.1]
  DS421_6g191310 (fragment) [QHO46859.1]
  DS421_4g134140 [QHO40022.1]
  DS421_12g368500 [QHO24001.1]
  DS421_10g309340 [QHO17104.1]
  DS421_15g507560 [QHO12512.1]
GT16
  DS421_3g73910 [QHO56460.1]
  DS421_13g405220 [QHO00285.1]
GT17
  DS421_16g554430 [QHN87363.1]
  DS421_1g23930 [QHO50624.1]
  DS421_3g102340 [QHO59839.1]
  DS421_13g433740 [QHO03625.1]
  DS421_6g195890 [QHO47392.1]
  DS421_5g156490 [QHO42704.1]
  DS421_15g518450 [QHO13785.1]
  DS421_11g348370 [QHO21621.1]
GT19
  DS421_19g646140 [QHN76690.1]
  DS421_9g261780 [QHO33836.1]
GT20
  DS421_16g542300 (fragment) [QHN86012.1]
  DS421_19g672170 [QHN79696.1]
  DS421_3g100960 [QHO59667.1]
  DS421_3g98500 [QHO59362.1]
  DS421_3g87710 (fragment) [QHO58081.1]
  DS421_1g18800 (fragment) [QHO49991.1]
  DS421_1g22070 [QHO50384.1]
  DS421_3g75670 [QHO56667.1]
  DS421_15g499130 [QHO11554.1]
  DS421_13g430130 [QHO03178.1]
  DS421_13g432450 [QHO03471.1]
  DS421_13g406880 [QHO00485.1]
  DS421_13g439940 [QHO04389.1]
  DS421_18g619360 [QHN96535.1]
  DS421_5g164110 [QHO43599.1]
  DS421_9g280590 [QHO36058.1]
  DS421_7g221360 [QHO28986.1]
  DS421_15g508830 [QHO12657.1]
  DS421_11g350190 [QHO21845.1]
  DS421_11g337380 [QHO20370.1]
GT21
  DS421_3g79050 [QHO57061.1]
  DS421_13g410530 [QHO00925.1]
  DS421_5g158180 (fragment) [QHO42895.1]
  DS421_15g516600 [QHO13566.1]
GT22
  DS421_17g576310 [QHN91602.1]
  DS421_19g642900 [QHN76326.1]
  DS421_3g77460 [QHO56873.1]
  DS421_13g408870 [QHO00725.1]
  DS421_1g04090 [QHO48268.1]
  DS421_8g242170 (fragment) [QHO31512.1]
  DS421_9g259800 [QHO33620.1]
  DS421_11g350120 [QHO21837.1]
  DS421_11g322040 (fragment) [QHO18617.1]
  DS421_7g207120 (fragment) [QHO27330.1]
GT24
  DS421_20g685620 [QHN81297.1]
  DS421_10g293620 [QHO15286.1]
GT28
  DS421_16g559680 (monogalactosyldiacylglycerol synthase; Mgd1) [AER51967.1]
  DS421_16g566970 [QHN88846.1]
  DS421_20g700440 [QHN82963.1]
  DS421_3g101120 [QHO59690.1]
  DS421_1g23610 [QHO50576.1]
  DS421_13g432630 [QHO03493.1]
  DS421_13g432630 (fragment) [QHO03494.1]
  DS421_11g348710 [QHO21665.1]
  DS421_10g305410 [QHO16659.1]
GT29
  DS421_16g551810 [QHN87071.1]
  DS421_3g88900 [QHO58224.1]
  DS421_3g63310 [QHO55207.1]
  DS421_13g390480 [QHN98548.1]
  DS421_13g421820 [QHO02200.1]
  DS421_18g607500 [QHN95197.1]
  DS421_13g390380 [QHN98535.1]
  DS421_8g238310 [QHO31053.1]
  DS421_6g194010 [QHO47166.1]
GT30
  DS421_2g34560 (fragment) [QHO51865.1]
  DS421_8g228320 (fragment) [QHO29835.1]
  DS421_12g385990 [QHO26014.1]

Name of this entry: Arachis hypogaea (part 2 of 4).